A KEGG organism pathway
Organism: Erythrobacter neustonensis (Prokaryotes > Bacteria > Alphaproteobacteria > Erythrobacter)
The steps and any description are KEGG's general ones. This genome's genes are matched to them by orthology.

Interactions and regulation (reference wiring, genes placed by orthology)
- A9D12_09350 [iscS]/A9D12_09355 [iscS] activates sseA.
- A9D12_09835 [moaD] binds A9D12_02455 [moeB]/A9D12_05770 [moeB].
- A9D12_09835 [moaD] activates A9D12_09840 [MOCS2B].
- A9D12_09350 [iscS]/A9D12_09355 [iscS] activates A9D12_02455 [moeB]/A9D12_05770 [moeB].

Genes
- A9D12_09350: aminotransferase [K04487; EC 2.8.1.7]
- A9D12_09355: aminotransferase [K04487; EC 2.8.1.7]
- sseA (A9D12_09030): 3-mercaptopyruvate sulfurtransferase [K01011; EC 2.8.1.1, 2.8.1.2]
- A9D12_04215: tRNA 2-thiouridine(34) synthase MnmA [K00566; EC 2.8.1.13]
- A9D12_09840: molybdopterin converting factor [K03635; EC 2.8.1.12]
- A9D12_09830: cyclic pyranopterin phosphate synthase MoaA [K03639; EC 4.1.99.22]
- A9D12_09835: hypothetical protein [K03636]
- A9D12_02455: molybdopterin biosynthesis protein MoeB [K21029; EC 2.7.7.80]
- A9D12_05770: thiamine biosynthesis protein ThiF [K21029; EC 2.7.7.80]
- A9D12_12530: molybdenum cofactor biosynthesis protein

Name of this pathway: Sulfur relay system - Erythrobacter neustonensis
KEGG pathway pns04122
Class: Genetic Information Processing > Folding, sorting and degradation
